CDP-diacylglycerol biosynthesis in Virgibacillus indicus

Class: Phospholipid metabolism. Proteins placed by automatic annotation (unreviewed entries).

Sub-pathway: CDP-diacylglycerol from sn-glycerol 3-phosphate
Step 3 of 3: phosphatidate cytidylyltransferase (EC 2.7.7.41). Genes: CIL03_03845 (A0A265NE22)
  a 1,2-diacyl-sn-glycero-3-phosphate + CTP + H(+) = a CDP-1,2-diacyl-sn-glycerol + diphosphate [RHEA:16229]
